A KEGG organism pathway
Organism: Mesorhizobium huakuii (Prokaryotes > Bacteria > Alphaproteobacteria > Mesorhizobium)
Genes are placed on KEGG's reference pathway by orthology. The organism may not use every step.

Genes:
- cysE (MCHK_1966): serine O-acetyltransferase [K00640; EC 2.3.1.30]
- MCHK_6304: sugar transferase [K16566]
- MCHK_6325: glycosyltransferase [K16557; EC 2.4.-.-]
- MCHK_6324: glycosyl transferase family 1 [K16558; EC 2.-.-.-]
- MCHK_6326: glycosyltransferase [K16556; EC 2.4.-.-]
- MCHK_6327: glycosyltransferase [K16555; EC 2.4.-.-]
- MCHK_6315: glycosyltransferase [K16564; EC 2.4.-.-]

This pathway is Exopolysaccharide biosynthesis - Mesorhizobium huakuii.
KEGG pathway mhua00543
Class: Metabolism > Glycan biosynthesis and metabolism
